MapMan bin: Protein translocation > endoplasmic reticulum > co-translational insertion system > Sec61 subcomplex > subunit gamma
Species: Setaria viridis
Database: MapMan bin assignment (PLAZA 5.0)
Identifier: 23.3.1.3.3
Parent bin: Protein translocation > endoplasmic reticulum > co-translational insertion system > Sec61 subcomplex

Genes assigned to this bin (2):
- LOC140221751 (protein transport protein Sec61 subunit gamma)
- LOC140222513 (protein transport protein Sec61 subunit gamma-like)
